AGORA2 Bifidobacterium pseudolongum subsp Pseudolongum DSM 20099: Tyrosine metabolism
Organism: Bifidobacterium pseudolongum subsp Pseudolongum DSM 20099
6 reactions and 11 genes.

reaction | equation | compartment | EC | gene rule | PMID
3, 4-Dihydroxyphenylethyleneglycol:NAD+ Oxidoreductase | 3,4-Dihydroxymandelaldehyde + H+ + NADH <-> 3,4-Dihydroxyphenylethyleneglycol + NAD+ | cytosol | 1.1.1.1 | g.239965.CDS.888 or g.239965.CDS.797 | -
3-Hydroxy-L-Tyrosine Carboxy-Lyase | L-dopa + H+ -> CO2 + Dopamine | cytosol | 4.1.1.28 | g.239965.CDS.1027 | -
Arogenate dehydrogenase (NAD+) | L-Arogenate + NAD+ <-> CO2 + NADH + L-tyrosine | cytosol | 1.3.1.43 | g.239965.CDS.736 | -
Arogenate dehydrogenase (NADP+) | L-Arogenate + NADP+ <-> CO2 + NADPH + L-tyrosine | cytosol | 1.3.1.78 | g.239965.CDS.736 | -
L-Tyrosine Carboxy-Lyase | H+ + L-tyrosine -> CO2 + Tyramine | cytosol | 4.1.1.25, 4.1.1.28 | g.239965.CDS.1027 | -
Tyrosine Transaminase | 2-Oxoglutarate + L-tyrosine <-> 3-(4-hydroxyphenyl)pyruvate + L-glutamate | cytosol | 2.6.1.1, 2.6.1.5, 2.6.1.57, 2.6.1.9 | (g.239965.CDS.259 or g.239965.CDS.1481 or g.239965.CDS.941 or g.239965.CDS.1021 or g.239965.CDS.6 or g.239965.CDS.555) or g.239965.CDS.1021 or (unknown gene and g.239965.CDS.472) | -